Organism: Winkia neuii. Proteins placed by automatic annotation (unreviewed entries).

Member: aconitate hydratase (EC 4.2.1.3); 2-methylisocitrate dehydratase (EC 4.2.1.99). Genes: acnA (CYJ19_08950, A0A2I1IL26)
  citrate = D-threo-isocitrate [RHEA:10336]
  (2S,3R)-3-hydroxybutane-1,2,3-tricarboxylate = 2-methyl-cis-aconitate + H2O [RHEA:17941]
Member: 3-isopropylmalate dehydratase (EC 4.2.1.33). Genes: leuC (CYJ19_09700, A0A2I1IK38)
  (2R,3S)-3-isopropylmalate = (2S)-2-isopropylmalate [RHEA:32287]

Pathway: propanoate degradation (organic acid metabolism) in Winkia neuii.
